Methylglyoxal Metabolism in Caulobacter segnis ATCC 21756
Subsystem of EMBL GEMs Caulobacter segnis ATCC 21756, a genome-scale metabolic model of Caulobacter segnis ATCC 21756. It holds 5 reactions and 7 genes.
The model file names no subsystems; reactions are grouped by the subsystem or pathway that their identifiers have in BiGG, VMH, KEGG or MetaCyc, so a group may be only a fragment of its pathway.

reaction | equation | compartment | EC | gene rule | PMID
Methylglyoxal synthase | Dihydroxyacetone phosphate => Methylglyoxal + Phosphate | cytosol | 4.2.3.3 | B7G68_RS16310 (can also be spontaneous) | -
Aldose reductase (methylglyoxal) | H+ + Methylglyoxal + NADPH => Acetol + NADP+ | cytosol | 1.1.1.- | B7G68_RS01340 | -
L-Lactaldehyde:NADP+ 1-oxidoreductase | H+ + Methylglyoxal + NADPH => L-Lactaldehyde + NADP+ | cytosol | 1.2.1.49 | B7G68_RS12475 | -
Lactoylglutathione lyase | Reduced glutathione + Methylglyoxal => (R)-S-Lactoylglutathione | cytosol | 4.4.1.5 | B7G68_RS08255 or B7G68_RS12380 or B7G68_RS15530 | -
Hydroxyacylglutathione hydrolase | H2O + (R)-S-Lactoylglutathione => Reduced glutathione + H+ + D-Lactate | cytosol | 3.1.2.6 | B7G68_RS04740 | -